Organism: Malus domestica
Source: MapMan bin assignment (PLAZA 5.0)

Genes assigned to this bin (4):
MD11G1240900, MD05G1342500, MD10G1316200, MD10G1316300

MapMan bin: Cell wall organisation > lignin > monolignol glycosylation and deglycosylation > coniferin beta-glucosidase
Identifier: 21.6.3.2
Parent bin: Cell wall organisation > lignin > monolignol glycosylation and deglycosylation
